Organism: Riptortus pedestris. Proteins placed by automatic annotation (unreviewed entries).

Other members. Genes: R4WDJ4

Pathway: glutathione biosynthesis (sulfur metabolism) in Riptortus pedestris.
